Pathway: Nicotinate and nicotinamide metabolism - Hipposideros armiger (great roundleaf bat)
KEGG pathway hai00760
Organism: Hipposideros armiger (great roundleaf bat) (Eukaryotes > Animals > Mammals > Chiroptera)
Projected from a reference pathway through KEGG orthologs, so not all of it need apply to this organism.
Class: Metabolism > Metabolism of cofactors and vitamins

## NAD biosynthesis, aspartate => quinolinate => NAD (module M00115, partly present)
Step 1: L-Aspartate => Iminoaspartate. L-Aspartate + NAD+ <=> Iminoaspartate + NADH + H+ (R07410, EC 1.4.1.21). Catalysed by aspartate dehydrogenase: ASPDH (109391040). Alternatively: L-Aspartate + NADP+ <=> Iminoaspartate + NADPH + H+ (R07407, EC 1.4.1.21). Catalysed by aspartate dehydrogenase: ASPDH.
Step 2: Iminoaspartate => Quinolinate. Reaction R04292. No gene is listed for this step.
Step 3: Quinolinate => Nicotinate D-ribonucleotide. Nicotinate D-ribonucleotide + Diphosphate + CO2 <=> Quinolinate + 5-Phospho-alpha-D-ribose 1-diphosphate (R03348, EC 2.4.2.19). Catalysed by nicotinate-nucleotide pyrophosphorylase (carboxylating): QPRT (109374216).
Step 4: Nicotinate D-ribonucleotide <=> Deamino-NAD+. ATP + Nicotinate D-ribonucleotide <=> Diphosphate + Deamino-NAD+ (R03005, EC 2.7.7.1, 2.7.7.18). Catalysed by nicotinamide mononucleotide adenylyltransferase: NMNAT2 (109379127), NMNAT1 (109381280), NMNAT3 (109394118).
Step 5: Deamino-NAD+ => NAD+. ATP + Deamino-NAD+ + L-Glutamine + H2O <=> AMP + Diphosphate + NAD+ + L-Glutamate (R00257, EC 6.3.5.1). Catalysed by NAD+ synthase (glutamine-hydrolysing): NADSYN1 (109389282).

## Further reactions
Nicotinate D-ribonucleotide <=> Nicotinate. Nicotinate D-ribonucleotide + Diphosphate + ADP + Orthophosphate <=> Nicotinate + 5-Phospho-alpha-D-ribose 1-diphosphate + ATP + H2O + H+ (R01724, EC 6.3.4.21). Catalysed by nicotinate phosphoribosyltransferase: NAPRT (109390833).
Nicotinate D-ribonucleotide => Nicotinate D-ribonucleoside. Nicotinate D-ribonucleotide + H2O <=> Nicotinate D-ribonucleoside + Orthophosphate (R03346, EC 3.1.3.5). Catalysed by 5'-nucleotidase: NT5C2 (109379651), NT5C (109383759), NT5C1B (109388904), NT5M (109390361), NT5C1A (109392307); 5'-nucleotidase: NT5E (109388087).
Nicotinate D-ribonucleoside <=> Nicotinate. Nicotinate D-ribonucleoside + Orthophosphate <=> Nicotinate + alpha-D-Ribose 1-phosphate + H+ (R02295, EC 2.4.2.1). Catalysed by purine-nucleoside phosphorylase: PNP (109376435).
Nicotinate D-ribonucleoside => Nicotinate D-ribonucleotide. Nicotinate D-ribonucleotide + ADP <=> Nicotinate D-ribonucleoside + ATP (R03347, EC 2.7.1.173). Catalysed by nicotinamide/nicotinate riboside kinase: NMRK1 (109387009), NMRK2 (109388593).
Deamino-NAD+ => Nicotinate D-ribonucleotide. Deamino-NAD+ + H2O <=> AMP + Nicotinate D-ribonucleotide (R03004, EC 3.6.1.22, 3.6.1.9). Catalysed by ectonucleotide pyrophosphatase/phosphodiesterase family member 1/3: ENPP1 (109393835); NAD+ diphosphatase: NUDT13 (109372428), NUDT12 (109394175).
NAD+ => Nicotinamide. NAD+ + H2O <=> Nicotinamide + ADP-ribose (R00102, EC 3.2.2.6). Catalysed by ADP-ribosyl cyclase 1: CD38 (109372167); ADP-ribosyl cyclase 2: BST1 (109372831); NAD(+) hydrolase SARM1: SARM1 (109385103).
Nicotinamide => 1-Methylnicotinamide. S-Adenosyl-L-methionine + Nicotinamide + H+ <=> S-Adenosyl-L-homocysteine + 1-Methylnicotinamide (R01269, EC 2.1.1.1). Catalysed by nicotinamide N-methyltransferase: NNMT (109376323).
1-Methylnicotinamide => N1-Methyl-4-pyridone-5-carboxamide. 1-Methylnicotinamide + Oxygen + H2O <=> N1-Methyl-4-pyridone-5-carboxamide + Hydrogen peroxide + H+ (R04085, EC 1.2.3.1). Catalysed by aldehyde oxidase: 109379197, 109379198, AOX1 (109379243).
1-Methylnicotinamide => N1-Methyl-2-pyridone-5-carboxamide. 1-Methylnicotinamide + Oxygen + H2O <=> N1-Methyl-2-pyridone-5-carboxamide + Hydrogen peroxide + H+ (R08408, EC 1.2.3.1). Catalysed by aldehyde oxidase: 109379197, 109379198, AOX1.
NAD+ => Nicotinamide D-ribonucleotide. NAD+ + H2O <=> AMP + Nicotinamide D-ribonucleotide (R00103, EC 3.6.1.22, 3.6.1.9). Catalysed by ectonucleotide pyrophosphatase/phosphodiesterase family member 1/3: ENPP1; NAD+ diphosphatase: NUDT13, NUDT12.
Nicotinamide D-ribonucleotide <=> NAD+. ATP + Nicotinamide D-ribonucleotide <=> Diphosphate + NAD+ (R00137, EC 2.7.7.1, 2.7.7.18). Catalysed by nicotinamide mononucleotide adenylyltransferase: NMNAT2, NMNAT1, NMNAT3.
NAD+ => NADP+. ATP + NAD+ <=> ADP + NADP+ (R00104, EC 2.7.1.23). Catalysed by NAD+ kinase: NADK2 (109387043), NADK (109391193).
NADP+ => Nicotinamide. NADP+ + Nicotinate <=> Nicotinamide + Nicotinic acid adenine dinucleotide phosphate (R00119, EC 2.4.99.20). Catalysed by ADP-ribosyl cyclase 1: CD38; ADP-ribosyl cyclase 2: BST1.
NAD+ => Nicotinamide. NAD+ + Histone N6-acetyl-L-lysine + H2O <=> Nicotinamide + Histone-L-lysine + O-Acetyl-ADP-ribose + H+ (R10633, EC 2.3.1.286). Catalysed by NAD-dependent protein deacetylase sirtuin 1: SIRT1 (109371987); NAD-dependent protein deacetylase sirtuin 2: SIRT2 (109395378); NAD-dependent protein deacetylase sirtuin 3: SIRT3 (109378085); NAD-dependent protein deacetylase/lipoamidase sirtuin 4: SIRT4 (109386137); NAD-dependent protein deacetylase sirtuin 5: SIRT5 (109393189); NAD-dependent protein deacetylase sirtuin 6: SIRT6 (109388637); NAD-dependent protein deacetylase sirtuin 7: SIRT7 (109393057).
NAD+ => Nicotinamide. NAD+ + Protein N6-acetyl-L-lysine + H2O <=> Nicotinamide + Protein lysine + O-Acetyl-ADP-ribose + H+ (R10634, EC 2.3.1.286). Catalysed by NAD-dependent protein deacetylase sirtuin 1: SIRT1; NAD-dependent protein deacetylase sirtuin 2: SIRT2; NAD-dependent protein deacetylase sirtuin 3: SIRT3; NAD-dependent protein deacetylase/lipoamidase sirtuin 4: SIRT4; NAD-dependent protein deacetylase sirtuin 5: SIRT5; NAD-dependent protein deacetylase sirtuin 6: SIRT6; NAD-dependent protein deacetylase sirtuin 7: SIRT7.
NAD+ <=> NADP+. NADPH + NAD+ + H+ <=> NADP+ + NADH + H+ (R13176, EC 7.1.1.1). Catalysed by proton-translocating NAD(P)+ transhydrogenase: NNT (109392853).
Nicotinamide D-ribonucleotide <=> Nicotinamide. Nicotinamide D-ribonucleotide + Diphosphate <=> Nicotinamide + 5-Phospho-alpha-D-ribose 1-diphosphate (R01271, EC 2.4.2.12). Catalysed by nicotinamide phosphoribosyltransferase: NAMPT (109392065).
Nicotinamide D-ribonucleotide => Nicotinamide-beta-riboside. Nicotinamide D-ribonucleotide + H2O <=> Nicotinamide-beta-riboside + Orthophosphate (R02323, EC 3.1.3.5). Catalysed by 5'-nucleotidase: NT5C2, NT5C, NT5C1B, NT5M, NT5C1A; 5'-nucleotidase: NT5E.
Nicotinamide-beta-riboside <=> Nicotinamide. Nicotinamide-beta-riboside + Orthophosphate <=> Nicotinamide + alpha-D-Ribose 1-phosphate (R02294, EC 2.4.2.1). Catalysed by purine-nucleoside phosphorylase: PNP.
Nicotinamide-beta-riboside => Nicotinamide D-ribonucleotide. ATP + Nicotinamide-beta-riboside <=> ADP + Nicotinamide D-ribonucleotide (R02324, EC 2.7.1.22). Catalysed by nicotinamide/nicotinate riboside kinase: NMRK1, NMRK2.

## Modules complete in this genome
NAD biosynthesis, tryptophan => quinolinate => NAD (M00912)
